Prostaglandin biosynthesis in Coffea arabica

Class: Lipid metabolism. Proteins placed by automatic annotation (unreviewed entries).

Member: prostaglandin-E synthase (EC 5.3.99.3). Genes: LOC113727987 (A0A6P6VYM5), LOC113733103 (A0A6P6WI03)
  prostaglandin H2 = prostaglandin E2 [RHEA:12893]
  prostaglandin H2 = (12S)-hydroxy-(5Z,8E,10E)-heptadecatrienoate + malonaldehyde [RHEA:48644]
